# LOC104223458 targets

Organism: Nicotiana sylvestris
Source: PlantRegMap

Genes with the motif in their promoter (1146):
LOC104229011, LOC104219051, LOC104221534, LOC104248781, LOC104228159, LOC104210992, LOC104240870, LOC104220144, LOC104210168, LOC104216980, LOC104235485, LOC104225915, LOC104234191, LOC104240563, LOC104216114, LOC104236875, LOC104225843, LOC104244043, LOC104218309, LOC104247118, LOC104230142, LOC104234269, LOC104225135, LOC104237473, LOC104244896,
TRNAG-GCC, LOC104237574, LOC104211043, LOC104244613, LOC104224721, LOC104237392, LOC104218593, LOC104227111, LOC104231416, LOC104217801, LOC104226675, LOC104213689, LOC104246153, LOC104230244, LOC104232450, LOC104228024, LOC104245912, LOC104228944, LOC104250092, LOC104217549, LOC104248306, LOC104214613, LOC104218444, LOC104223483, TRNAI-AAU,
LOC104226378, LOC104239349, LOC104224774, LOC104239815, LOC104217310, LOC104214497, LOC104230282, LOC104226668, LOC104240757, LOC104218685, LOC104231183, LOC104249969, LOC104236620, LOC104224383, LOC104218730, LOC104215087, LOC104220645, LOC104242095, LOC104213477, LOC104216218, LOC104221691, LOC104240009, LOC104225081, LOC104210567, LOC104235344,
LOC104249200, LOC104241012, LOC104232701, LOC104238761, LOC104246792, TRNAE-UUC, LOC104237500, LOC104219552, LOC104219976, LOC104235307, LOC104233246, LOC104229483, LOC104231002, LOC104243301, LOC104235934, LOC104211158, LOC104244645, LOC104244035, LOC104210084, LOC104247461, LOC104222558, LOC104217931, LOC104225622, LOC104249752, LOC104242351,
LOC104242470, LOC104232762, LOC104226848, LOC104224495, LOC104212532, LOC104215067, LOC104243660, LOC104234469, LOC104213098, LOC104221932, LOC104211698, LOC104236018, LOC104228512, LOC104219059, LOC104229639, LOC104232390, LOC104218906, LOC104239052, LOC104243794, LOC104238517, LOC104237230, LOC104210871, LOC104225746, LOC104241819, LOC104211789,
LOC104231021, LOC104213664, LOC104239232, LOC104235412, LOC104226247, LOC104248910, LOC104221404, LOC104228937, LOC104212213, LOC104226887, LOC104216336, LOC104221351, LOC104213991, LOC104223743, LOC104233134, LOC104239207, LOC104218308, LOC104237029, LOC104228048, LOC104248594, LOC104245091, LOC104216391, LOC104233748, LOC104218744, LOC104237097,
LOC104224746, LOC104250025, LOC104235695, LOC104233105, LOC104242498, LOC104232603, LOC104224338, LOC104226174, LOC104230587, LOC104244747, LOC104245038, LOC104242406, LOC104227229, LOC104240460, LOC104210308, LOC104232520, LOC104229448, LOC104239493, LOC104218096, LOC104227383, LOC104222807, LOC104213899, LOC104230388, LOC104220648, LOC104220181,
LOC104246384, LOC104222962, LOC104234353, LOC104233796, LOC104218001, LOC104216070, LOC104240904, LOC104226337, LOC104211764, LOC104221195, LOC104224684, LOC104239878, LOC104232770, LOC104215295, LOC104230002, LOC104238856, LOC104246657, LOC104245713, LOC104231144, LOC104247007, LOC104243391, LOC104214968, LOC104249858, LOC104248381, LOC104235967,
LOC104244274, LOC104235955, LOC104238298, LOC104242846, LOC104237030, LOC104215391, LOC104248035, LOC104236651, LOC104238112, LOC104227127, LOC104215619, LOC104239133, LOC104237204, LOC104243641, LOC104226913, LOC104241046, LOC104243091, LOC104244751, LOC104228221, LOC104227087, LOC104218947, LOC104212659, LOC104228477, LOC104233312, LOC104241685,
LOC104233685, LOC104220622, LOC104214790, LOC104239536, LOC104243889, LOC104249750, LOC104213921, LOC104244565, LOC104235048, LOC104245407, LOC104212853, LOC104212729, LOC104214507, LOC104236368, LOC104232470, LOC104221758, LOC104237128, LOC104233118, LOC104211605, TRNAM-CAU, LOC104212085, LOC104248274, LOC104216397, LOC104217788, LOC104233048,
LOC104240432, LOC104237684, LOC104217381, LOC104210756, LOC104229120, LOC104219572, LOC104237817, LOC104236916, LOC104243367, LOC104212649, LOC104219677, LOC104237633, LOC104241847, LOC104211667, LOC104234992, LOC104218502, LOC104246573, LOC104246570, LOC104229066, LOC104214068, LOC104235492, LOC104217266, LOC104247737, LOC104213550, LOC104228821,
LOC104229012, LOC104245088, LOC104222037, LOC104214275, LOC104227071, LOC104233845, LOC104242165, LOC104220158, LOC104219693, LOC104212881, LOC104231871, LOC104215941, LOC104225400, LOC104243494, LOC104226821, LOC104246958, LOC104210578, LOC104248522, LOC104226208, LOC104229807, LOC104229831, LOC104230747, LOC104214371, LOC104234946, LOC104221956,
LOC104220356, LOC104236639, LOC104237997, LOC104241443, LOC104228443, LOC104248603, LOC104246210, LOC104242879, LOC104237062, LOC104212552, LOC104216567, LOC104215015, LOC104216568, LOC104240738, LOC104216402, LOC104222906, LOC104215599, LOC104234504, LOC104224863, LOC104232324, LOC104210730, LOC104248583, LOC104232871, TRNAT-AGU, LOC104240945,
LOC104226600, LOC104213595, LOC104225605, LOC104244046, LOC104216083, LOC104230998, LOC104245158, LOC104229743, LOC104243796, LOC104220957, LOC104215605, LOC104226828, LOC104214005, LOC104213430, LOC104211811, LOC104228532, LOC104232738, LOC104216461, LOC104210296, LOC104236078, LOC104215754, LOC104234976, LOC104243651, LOC104229623, LOC104212383,
LOC104244109, LOC104229984, LOC104223478, LOC104219512, LOC104248796, LOC104240731, LOC104211078, LOC104237154, LOC104229393, LOC104227675, LOC104243644, LOC104216550, LOC104241018, LOC104220155, LOC104245940, LOC104221632, LOC104215494, LOC104239719, LOC104224669, LOC104213032, LOC104248495, LOC104226770, LOC104220937, LOC104223258, LOC104246907,
LOC104217301, LOC104231154, LOC104226067, LOC104210551, LOC104229136, LOC104212066, LOC104247727, LOC104247119, LOC104212983, LOC104237670, LOC104228873, LOC104212435, LOC104248368, LOC104220524, LOC104246956, LOC104230021, LOC104218669, LOC104227281, LOC104244823, LOC104246234, LOC104237490, LOC104236055, LOC104246265, LOC104240553, LOC104215529,
LOC104237390, LOC104225807, LOC104228431, LOC104217303, LOC104217157, LOC104231027, LOC104220990, LOC104232661, LOC104219844, LOC104223297, LOC104211311, LOC104229065, LOC104247259, LOC104220501, LOC104245623, LOC104213117, LOC104244207, LOC104221015, LOC104230461, LOC104223461, LOC104217866, LOC104230095, LOC104239499, LOC104236609, LOC104213349,
LOC104215893, LOC104221106, LOC104229419, LOC104216160, LOC104249051, LOC104219957, LOC104228133, LOC104235634, LOC104228174, LOC104231223, LOC104215392, LOC104246518, LOC104234498, LOC104240793, LOC104215838, LOC104226352, LOC104235333, LOC104231368, LOC104225421, LOC104246030, LOC104244398, LOC104216730, LOC104218723, LOC104238884, LOC104244511,
LOC104241808, LOC104211788, LOC104231835, LOC104226866, LOC104236415, LOC104238828, LOC104228753, LOC104213646, LOC104240653, LOC104246757, LOC104228228, LOC104213189, LOC104246081, LOC104217996, LOC104236731, LOC104249335, LOC104240348, LOC104213525, LOC104246681, LOC104214087, LOC104235403, LOC104229284, LOC104240792, LOC104240242, LOC104236523,
LOC104219680, LOC104221804, LOC104216859, LOC104248747, LOC104241332, LOC104247937, LOC104248635, LOC104212014, LOC104231741, LOC104223498, LOC104218147, LOC104222662, LOC104219593, LOC104240710, LOC104241139, LOC104241125, LOC104242489, LOC104247277, LOC104214060, LOC104218516, LOC104216649, LOC104223564, LOC104233869, LOC104236487, LOC104213315,
LOC104226686, LOC104217154, LOC104245508, LOC104228664, LOC104241427, LOC104213726, LOC104231057, LOC104211019, LOC104220305, LOC104210905, LOC104236347, LOC104235132, LOC104212675, LOC104215841, LOC104234758, LOC104250077, LOC104231765, LOC104236701, LOC104246569, LOC104210072, LOC104219924, LOC104247085, LOC104217869, LOC104246912, LOC104211021,
LOC104214845, LOC104210739, LOC104234981, LOC104248972, LOC104249022, LOC104231591, LOC104218469, LOC104221721, LOC104226834, LOC104218834, LOC104240033, LOC104248078, LOC104211747, LOC104243094, LOC104234854, LOC104249546, LOC104240819, LOC104225040, LOC104236966, LOC104232253, LOC104242286, LOC104234686, LOC104236336, LOC104209938, LOC104227756,
LOC104219097, LOC104213800, LOC104232196, LOC104240347, LOC104248539, LOC104225994, LOC104218862, LOC104220449, LOC104236914, LOC104218852, LOC104219998, LOC104211599, LOC104248423, LOC104245467, LOC104217379, LOC104234440, LOC104248537, LOC104225359, LOC104212188, LOC104217470, LOC104211461, LOC104230115, LOC104248613, LOC104232814, LOC104215871,
LOC104227060, LOC104242363, LOC104243501, LOC104232479, LOC104244054, LOC104229754, LOC104246563, LOC104250021, LOC104224374, LOC104249106, LOC104235696, LOC104245356, LOC104227521, LOC104239356, LOC104212952, LOC104226371, LOC104233820, LOC104227549, LOC104233992, LOC104237506, petL, LOC104235314, LOC104229764, LOC104223415, LOC104248927,
LOC104247725, LOC104246769, LOC104233718, LOC104226736, LOC104233308, LOC104241929, LOC104212744, LOC104237512, LOC104222983, LOC104214842, LOC104215775, LOC104224390, LOC104237040, LOC104239633, LOC104229241, LOC104229042, LOC104229398, TRNAN-GUU, LOC104215732, LOC104217842, LOC104235889, LOC104240914, LOC104211168, LOC104237536, LOC104248577,
LOC104243948, LOC104246668, LOC104227668, LOC104213114, LOC104227703, LOC104221287, LOC104217759, LOC104241346, LOC104213530, LOC104214199, LOC104222533, LOC104229258, LOC104221125, LOC104245961, LOC104224477, LOC104238104, LOC104245118, LOC104215699, LOC104236106, LOC104211054, LOC104240767, LOC104228225, LOC104233036, LOC104214028, LOC104249023,
LOC104229552, LOC104227611, LOC104229711, LOC104237493, LOC104222375, LOC104226550, LOC104226838, LOC104223449, LOC104238406, LOC104235495, LOC104214013, LOC104236589, LOC104239602, LOC104231091, LOC104222244, LOC104248611, LOC104217243, LOC104239538, LOC104226762, LOC104211195, LOC104235298, LOC104216043, LOC104239943, LOC104210197, LOC104239565,
LOC104217442, LOC104231436, LOC104221314, LOC104212864, LOC104218603, LOC104212295, LOC104248812, LOC104221642, LOC104212876, LOC104211857, LOC104242056, LOC104241342, LOC104210249, LOC104224964, LOC104219819, LOC104235125, LOC104239816, LOC104248171, LOC104228724, LOC104249548, LOC104246195, LOC104213470, LOC104222345, LOC104247836, LOC104246013,
LOC104226877, LOC104220389, LOC104216617, LOC104243742, LOC104227990, LOC104225532, LOC104220022, LOC104243560, LOC104226598, LOC104246433, LOC104212249, LOC104228355, LOC104242154, LOC104241308, LOC104226540, LOC104249527, LOC104212384, petG, LOC104229308, LOC104217419, LOC104222219, LOC104247025, LOC104224258, LOC104240324, LOC104229041,
LOC104219131, LOC104214966, LOC104219694, LOC104236694, LOC104213228, LOC104236489, LOC104216366, LOC104212296, LOC104232078, LOC104213265, LOC104232637, LOC104247787, LOC104219163, LOC104219738, LOC104243448, LOC104215502, LOC104221398, LOC104234787, LOC104226125, LOC104221263, LOC104246380, LOC104229888, LOC104213988, LOC104214429, LOC104222129,
LOC104235248, LOC104220055, LOC104245814, LOC104229434, LOC104243909, LOC104216661, LOC104227953, LOC104239014, LOC104211489, LOC104235930, LOC104216228, LOC104224231, LOC104210930, LOC104220832, LOC104220392, LOC104241718, LOC104211642, LOC104213814, LOC104232635, LOC104210544, LOC104232116, LOC104211417, LOC104241752, LOC104231474, LOC104249439,
LOC104244767, LOC104235031, LOC104249357, LOC104241556, LOC104226942, LOC104242671, LOC104244724, LOC104236403, LOC104221568, LOC104235564, LOC104234432, LOC104226351, LOC104240328, LOC104218126, LOC104235154, LOC104218808, LOC104247699, LOC104225973, LOC104219286, LOC104210832, LOC104244015, LOC104220216, LOC104240929, LOC104238870, LOC104231369,
LOC104216868, LOC104238883, LOC104233766, LOC104233979, LOC104233490, LOC104219353, LOC104240259, LOC104228248, LOC104225662, LOC104244452, LOC104215506, LOC104247863, LOC104218508, LOC104247017, LOC104243539, LOC104210541, LOC104235947, LOC104224777, LOC104244494, LOC104214478, LOC104228538, LOC104247276, LOC104229095, LOC104225967, LOC104246695,
LOC104239529, LOC104248106, LOC104243310, LOC104249222, LOC104230365, LOC104220499, LOC104233523, LOC104235166, LOC104212059, LOC104214608, LOC104226656, LOC104224266, LOC104216911, LOC104238733, LOC104249685, LOC104248136, LOC104225146, LOC104225789, LOC104218614, LOC104215335, LOC104211245, LOC104237497, LOC104238498, LOC104248825, LOC104228352,
LOC104215231, LOC104213429, LOC104220853, LOC104228933, LOC104214693, LOC104224547, LOC104239382, LOC104248204, LOC104237741, LOC104232718, LOC104216728, LOC104216232, LOC104228452, LOC104223528, LOC104221485, LOC104247881, LOC104239704, LOC104241615, LOC104227659, LOC104249340, LOC104213823, LOC104248896, LOC104233452, LOC104218349, LOC104238075,
LOC104220728, LOC104211851, LOC104243199, LOC104233894, LOC104214425, LOC104229311, LOC104221741, LOC104238248, LOC104224472, LOC104230126, LOC104213725, LOC104235764, LOC104221290, LOC104223417, LOC104217786, LOC104227620, LOC104231397, LOC104221484, LOC104211131, LOC104238282, LOC104235992, LOC104240335, LOC104232696, LOC104241051, LOC104217570,
LOC104239330, LOC104225604, LOC104244706, LOC104232201, LOC104232345, LOC104217961, LOC104247426, LOC104213953, LOC104210994, LOC104235962, LOC104230183, LOC104249062, LOC104226811, LOC104249710, LOC104237900, LOC104215002, LOC104246437, LOC104237987, LOC104241906, LOC104214920, LOC104227829, LOC104236212, LOC104249931, LOC104218255, LOC104249620,
LOC104246669, LOC104215644, LOC104239452, LOC104215283, LOC104233828, LOC104230073, LOC104218969, LOC104222353, LOC104221450, LOC104233793, LOC104215445, LOC104219246, LOC104213612, LOC104226362, LOC104221783, LOC104248456, LOC104211930, LOC104233375, LOC104219934, LOC104236895, LOC104246993, LOC104220341, LOC104247256, LOC104221471, LOC104249518,
LOC104238260, LOC104224131, LOC104248261, LOC104244116, LOC104214811, LOC104248873, LOC104216623, LOC104213355, LOC104246469, LOC104211029, LOC104233078, LOC104214053, LOC104210244, LOC104224237, LOC104232126, LOC104239996, LOC104216426, LOC104246311, LOC104249744, TRNAY-GUA, LOC104211765, LOC104239643, LOC104231367, LOC104245420, LOC104246074,
LOC104226961, LOC104242145, LOC104212046, LOC104232488, LOC104236029, LOC104223751, LOC104244411, LOC104238615, LOC104245844, LOC104245685, LOC104234899, LOC104224827, LOC104210782, LOC104242497, TRNAQ-UUG, LOC104238297, LOC104227358, LOC104218654, LOC104248281, LOC104245448, LOC104245278, LOC104220987, LOC104247071, LOC104210121, LOC104249220,
TRNAS-AGA, LOC104234562, LOC104237148, LOC104243666, LOC104218299, LOC104217013, LOC104226507, LOC104235649, LOC104212629, LOC104233857, LOC104212420, LOC104223685, LOC104224104, LOC104225177, LOC104218709, LOC104226275, LOC104249714, TRNAR-CCU, LOC104214576, LOC104223416, LOC104234111, LOC104221134, LOC104235280, LOC104212862, LOC104232067,
LOC104225866, LOC104213592, LOC104242640, LOC104233763, LOC104242362, LOC104210576, LOC104246199, LOC104210413, LOC104213064, LOC104225804, LOC104242417, LOC104233681, LOC104233639, LOC104219665, LOC104248458, LOC104235155, LOC104240797, LOC104236711, LOC104217908, LOC104220520, LOC104248389, LOC104224173, LOC104246459, LOC104249487, LOC104227594,
LOC104229875, LOC104215989, LOC104224334, LOC104210969, LOC104244225, LOC104228816, LOC104233781, LOC104234862, LOC104248926, LOC104220380, LOC104214850, LOC104210225, LOC104224044, LOC104228683, LOC104217021, LOC104232333, LOC104245905, LOC104229270, LOC104228463, LOC104217824, LOC104243945, TRNAV-CAC, LOC104230767, LOC104243076, LOC104240667,
LOC104219270, LOC104219929, LOC104239395, LOC104218720, LOC104244652, LOC104247081, LOC104210528, LOC104222686, LOC104245560, LOC104213611, LOC104232191, LOC104230273, LOC104215343, LOC104237414, LOC104218871, LOC104246441, LOC104239383, LOC104228415, LOC104243426, LOC104232864, LOC104239554, LOC104218573, LOC104213118, LOC104237947, LOC104225112,
LOC104228252, LOC104226766, LOC104224632, LOC104233819, LOC104221115, TRNAS-UGA, LOC104245802, LOC104246211, LOC104222249, LOC104247826, LOC104239482, LOC104234527, LOC104245381, LOC104241905, LOC104217850, LOC104224843, LOC104230285, LOC104231749, LOC104225995, LOC104246076, LOC104244049, LOC104244212, LOC104244350, LOC104250055, LOC104215632,
LOC104212967, LOC104219321, LOC104249676, LOC104238031, LOC104235441, LOC104222062, LOC104234472, LOC104218219, LOC104244546, LOC104245415, LOC104209959, LOC104216724, LOC104221403, LOC104241733, LOC104239490, LOC104230626, LOC104228500, LOC104238802, LOC104225589, LOC104237543, LOC104246824
